Methionine Metabolism in Acetobacter okinawensis JCM 25146
Subsystem of EMBL GEMs Acetobacter okinawensis JCM 25146, a genome-scale metabolic model of Acetobacter okinawensis JCM 25146. It holds 6 reactions and 3 genes.
The model file names no subsystems; reactions are grouped by the subsystem or pathway that their identifiers have in BiGG, VMH, KEGG or MetaCyc, so a group may be only a fragment of its pathway.

- S-Adenosyl-L-methionine + Cytosine <=> S-Adenosyl-L-homocysteine + H+ + 5-Methylcytosine in the cytosol. Cytosine 5 methyltransferase (EC 2.1.1.37), no gene assigned.
- ATP + H2O + L-Methionine => S-Adenosyl-L-methionine + Phosphate + Diphosphate in the cytosol. Methionine adenosyltransferase (EC 2.5.1.6), no gene assigned.
- Hydrogen peroxide + L-Methionine => H2O + L-Methionine Sulfoxide in the cytosol. Methionine oxidation (spontaneous), spontaneous (no gene).
- L-Methionine Sulfoxide + Reduced thioredoxin => H2O + L-Methionine + Oxidized thioredoxin in the cytosol. L-methionine-S-oxide reductase (EC 1.8.4.14), encoded by WP_025825273.1 or (WP_025825273.1 and WP_025829016.1).
- Hydrogen peroxide + L-Methionine => H2O + L-methionine-R-sulfoxide in the cytosol. Methionine oxidation 2 (spontaneous), spontaneous (no gene).
- L-methionine-R-sulfoxide + Reduced thioredoxin => H2O + L-Methionine + Oxidized thioredoxin in the cytosol. L-methionine-R-sulfoxide reductase (EC 1.8.4.14), encoded by WP_025825273.1 or (WP_025828993.1 and WP_025829016.1).

Genes: WP_025825273.1, WP_025829016.1, WP_025828993.1